Organism: Prasinoderma coloniale
Source: MapMan bin assignment (PLAZA 5.0)

Genes assigned to this bin (1):
- PRCOL_00001965

MapMan bin: Cell cycle organisation > DNA replication > preinitiation > MCM replicative DNA helicase complex > component MCM2
Identifier: 13.2.1.2.1
Parent bin: Cell cycle organisation > DNA replication > preinitiation > MCM replicative DNA helicase complex
